Proline biosynthesis in Streptomonospora litoralis M2

Genome GCF_004323735.1 (Actinomycetota); 3 of 4 orthologous groups present.

- ProB, Glutamate 5-kinase (COG0263; EC 2.7.2.11): EKD16_RS17430 (WP_207391587.1, 371 aa)
  L-glutamate + ATP = L-glutamyl 5-phosphate + ADP
- ProA, Gamma-glutamyl phosphate reductase (COG0014; EC 1.2.1.41): EKD16_RS17420 (WP_131099353.1, 418 aa)
  L-glutamate 5-semialdehyde + phosphate + NADP(+) = L-glutamyl 5-phosphate + NADPH + H(+)
- ProC, Pyrroline-5-carboxylate reductase (COG0345; EC 1.5.1.2): EKD16_RS20995 (WP_131100676.1, 264 aa)
  (1) L-proline + NAD(+) = (S)-1-pyrroline-5-carboxylate + NADH + 2 H(+). (2) L-proline + NADP(+) = (S)-1-pyrroline-5-carboxylate + NADPH + 2 H(+)
Not found in this genome: OCDMu (COG2423)
